Aromatic Compounds Degradation, B Ketoadipate pathway in Aeromonas molluscorum 848
Subsystem of EMBL GEMs Aeromonas molluscorum 848, a genome-scale metabolic model of Aeromonas molluscorum 848. It holds 6 reactions and 3 genes.
The model file names no subsystems; reactions are grouped by the subsystem or pathway that their identifiers have in BiGG, VMH, KEGG or MetaCyc, so a group may be only a fragment of its pathway.

- 3-Dehydroshikimate => H2O + 3,4-Dihydroxybenzoate in the cytosol. Dehydroshikimate dehydratase (EC 4.2.1.118), no gene assigned.
- O2 + 3,4-Dihydroxybenzoate => 2 H+ + Cis,cis-Butadiene-1,2,4-tricarboxylate in the cytosol. Protocatechuate 3 4 dioxygenase (EC 1.13.11.3), no gene assigned.
- H+ + Cis,cis-Butadiene-1,2,4-tricarboxylate => 4-Carboxymuconolactone in the cytosol. MUCCY kt (EC 5.5.1.2), no gene assigned.
- H+ + 4-Carboxymuconolactone => CO2 + 5-Oxo-4,5-dihydrofuran-2-acetate in the cytosol. 4CMLCL kt (EC 4.1.1.44), encoded by WP_005905403.1.
- H2O + 5-Oxo-4,5-dihydrofuran-2-acetate => H+ + 3-Oxoadipate in the cytosol. 3-oxoadipate enol-lactone hydrolase (EC 3.1.1.24), encoded by WP_005900419.1 or WP_005903624.1.
- Succinyl-CoA + 3-Oxoadipate => 3-Oxoadipyl-CoA + Succinate in the cytosol. 3-oxoadipate CoA-transferase (EC 2.8.3.6), no gene assigned.

Genes: WP_005905403.1, WP_005900419.1, WP_005903624.1